A KEGG organism pathway
Organism: Zerene cesonia (dogface butterfly) (Eukaryotes > Animals > Insects > Lepidoptera)
Projected from a reference pathway through KEGG orthologs, so not all of it need apply to this organism.

Reaction sequence 1
Step 1: Dimethylallyl diphosphate + Isopentenyl diphosphate => Geranyl diphosphate. Dimethylallyl diphosphate + Isopentenyl diphosphate <=> Diphosphate + Geranyl diphosphate (R01658, EC 2.5.1.1). Catalysed by farnesyl diphosphate synthase: 119831928, Fpps (119832072); geranylgeranyl diphosphate synthase, type III: 119839177, 119839198, qm (119840380), 119840449, 119840481.
Step 2: Geranyl diphosphate + Isopentenyl diphosphate => trans,trans-Farnesyl diphosphate. Geranyl diphosphate + Isopentenyl diphosphate <=> Diphosphate + trans,trans-Farnesyl diphosphate (R02003, EC 2.5.1.10). Catalysed by farnesyl diphosphate synthase: 119831928, Fpps; geranylgeranyl diphosphate synthase, type III: 119839177, 119839198, qm, 119840449, 119840481.
Step 3: trans,trans-Farnesyl diphosphate + Isopentenyl diphosphate => Geranylgeranyl diphosphate. trans,trans-Farnesyl diphosphate + Isopentenyl diphosphate <=> Diphosphate + Geranylgeranyl diphosphate (R02061, EC 2.5.1.29). Catalysed by geranylgeranyl diphosphate synthase, type III: 119839177, 119839198, qm, 119840449, 119840481.

Reaction sequence 2 (genes listed for only part of it)
Step 1: Acetyl-CoA <=> Acetoacetyl-CoA. 2 Acetyl-CoA <=> CoA + Acetoacetyl-CoA (R00238, EC 2.3.1.9). Catalysed by acetyl-CoA C-acetyltransferase: Acat1 (119834128), 119836151.
Step 2: Acetoacetyl-CoA + Acetyl-CoA => (S)-3-Hydroxy-3-methylglutaryl-CoA. (S)-3-Hydroxy-3-methylglutaryl-CoA + CoA <=> Acetyl-CoA + H2O + Acetoacetyl-CoA (R01978, EC 2.3.3.10). Catalysed by hydroxymethylglutaryl-CoA synthase: Hmg-s (119831709).
Step 3: (S)-3-Hydroxy-3-methylglutaryl-CoA => (R)-Mevalonate. (R)-Mevalonate + CoA + 2 NADP+ <=> (S)-3-Hydroxy-3-methylglutaryl-CoA + 2 NADPH + 2 H+ (R02082, EC 1.1.1.34). Catalysed by hydroxymethylglutaryl-CoA reductase (NADPH): Hmgcr (119836387).
Step 4: (R)-Mevalonate => (R)-5-Phosphomevalonate. ATP + (R)-Mevalonate <=> ADP + (R)-5-Phosphomevalonate (R02245, EC 2.7.1.36). Catalysed by mevalonate kinase: Mk (119832715).
Step 5: (R)-5-Phosphomevalonate => (R)-5-Diphosphomevalonate. Reaction R03245. No gene is listed for this step.
Step 6: (R)-5-Diphosphomevalonate => Isopentenyl diphosphate. ATP + (R)-5-Diphosphomevalonate <=> ADP + Orthophosphate + Isopentenyl diphosphate + CO2 (R01121, EC 4.1.1.33). Catalysed by diphosphomevalonate decarboxylase: Mvd (119839974).
Step 7: Isopentenyl diphosphate <=> Dimethylallyl diphosphate (R01123, EC 5.3.3.2). Catalysed by isopentenyl-diphosphate Delta-isomerase: Idi (119828628).

Further reactions
trans,trans-Farnesyl diphosphate => ditrans,polycis-Polyprenyl diphosphate. trans,trans-Farnesyl diphosphate + n Isopentenyl diphosphate <=> ditrans,polycis-Polyprenyl diphosphate + n Diphosphate (R05556, EC 2.5.1.87). Catalysed by ditrans,polycis-polyprenyl diphosphate synthase: Dhdds (119833485); dehydrodolichyl diphosphate syntase complex subunit NUS1: Tango14 (119834016).
(2E,6E)-Farnesol <=> 2-trans,6-trans-Farnesal. (2E,6E)-Farnesol + NADP+ <=> 2-trans,6-trans-Farnesal + NADPH + H+ (R03264, EC 1.1.1.216). Catalysed by NADP+-dependent farnesol dehydrogenase: 119834388.
trans,trans-Farnesyl diphosphate => all-trans-Decaprenyl diphosphate. trans,trans-Farnesyl diphosphate + 7 Isopentenyl diphosphate <=> all-trans-Decaprenyl diphosphate + 7 Diphosphate (R09249, EC 2.5.1.91). Catalysed by decaprenyl-diphosphate synthase subunit 1: qless (119838394); decaprenyl-diphosphate synthase subunit 2: 119828798, 119828800, Pdss2 (119831401), 119836513.
trans,trans-Farnesyl diphosphate => S-Farnesyl protein. trans,trans-Farnesyl diphosphate + Protein-cysteine <=> S-Farnesyl protein + Diphosphate (R09844, EC 2.5.1.58). Catalysed by protein farnesyltransferase subunit beta: Fntb (119828640); protein farnesyltransferase/geranylgeranyltransferase type-1 subunit alpha: Fnta (119833901).
S-Farnesyl protein => Protein C-terminal S-farnesyl-L-cysteine. S-Farnesyl protein + H2O <=> Protein C-terminal S-farnesyl-L-cysteine + Peptide (R09845, EC 3.4.24.84). Catalysed by STE24 endopeptidase: 119833760; intramembrane prenyl-peptidase: Sras (119828496).
Protein C-terminal S-farnesyl-L-cysteine => Protein C-terminal S-farnesyl-L-cysteine methyl ester. S-Adenosyl-L-methionine + Protein C-terminal S-farnesyl-L-cysteine <=> S-Adenosyl-L-homocysteine + Protein C-terminal S-farnesyl-L-cysteine methyl ester (R04496, EC 2.1.1.100). Catalysed by protein-S-isoprenylcysteine O-methyltransferase: ste14 (119838733).

Name of this pathway: Terpenoid backbone biosynthesis - Zerene cesonia (dogface butterfly)
KEGG pathway zce00900
Class: Metabolism > Metabolism of terpenoids and polyketides

Modules complete in this genome
C10-C20 isoprenoid biosynthesis, non-plant eukaryotes (M00367)
